Phosphatidylglycerol biosynthesis in Aeromonas molluscorum 848

Class: Phospholipid metabolism. Proteins placed by automatic annotation (unreviewed entries).

Sub-pathway: phosphatidylglycerol from CDP-diacylglycerol
Step 2 of 2: phosphatidylglycerophosphatase (EC 3.1.3.27). Genes: G113_11531 (R1GTM3)
  a 1,2-diacyl-sn-glycero-3-phospho-(1'-sn-glycero-3'-phosphate) + H2O = a 1,2-diacyl-sn-glycero-3-phospho-(1'-sn-glycerol) + phosphate [RHEA:33751]
